1,4-dihydroxy-2-naphthoate biosynthesis in Ureibacillus endophyticus

Class: Quinol/quinone metabolism. Proteins placed by automatic annotation (unreviewed entries).

Sub-pathway: 1,4-dihydroxy-2-naphthoate from chorismate
Step 2 of 7: 2-succinyl-5-enolpyruvyl-6-hydroxy-3-cyclohexene-1-carboxylic-acid synthase (EC 2.2.1.9). Genes: menD (D8M03_00015, A0A494ZB40)
  isochorismate + 2-oxoglutarate + H(+) = 5-enolpyruvoyl-6-hydroxy-2-succinyl-cyclohex-3-ene-1-carboxylate + CO2 [RHEA:25593]
Step 3 of 7: 2-succinyl-6-hydroxy-2,4-cyclohexadiene-1-carboxylate synthase (EC 4.2.99.20). Genes: menH (D8M03_00020, A0A494ZB48)
  5-enolpyruvoyl-6-hydroxy-2-succinyl-cyclohex-3-ene-1-carboxylate = (1R,6R)-6-hydroxy-2-succinyl-cyclohexa-2,4-diene-1-carboxylate + pyruvate [RHEA:25597]
Step 4 of 7: o-succinylbenzoate synthase (EC 4.2.1.113). Genes: menC (D8M03_09150, A0A494Z2R5), menC (D8M03_04785, A0A494Z8N6)
  (1R,6R)-6-hydroxy-2-succinyl-cyclohexa-2,4-diene-1-carboxylate = 2-succinylbenzoate + H2O [RHEA:10196]
Step 5 of 7: o-succinylbenzoate--CoA ligase (EC 6.2.1.26). Genes: menE (D8M03_00035, A0A494ZCQ2)
  2-succinylbenzoate + ATP + CoA = 2-succinylbenzoyl-CoA + AMP + diphosphate [RHEA:17009]
Step 6 of 7: 1,4-dihydroxy-2-naphthoyl-CoA synthase (EC 4.1.3.36). Genes: menB (D8M03_00025, A0A494ZAZ2)
  2-succinylbenzoyl-CoA + H(+) = 1,4-dihydroxy-2-naphthoyl-CoA + H2O [RHEA:26562]
